Organism: Panicum hallii
Source: MapMan bin assignment (PLAZA 5.0)

Component alpha (2):
Pahal.3G231000, Pahal.8G201700

Component beta (1):
Pahal.6G178700

MapMan bin: RNA biosynthesis > RNA polymerase II-dependent transcription > transcription initiation > TATA box-binding protein (TBP) regulation > NC2 regulator heterodimer
Identifier: 15.3.3.6.1
Parent bin: RNA biosynthesis > RNA polymerase II-dependent transcription > transcription initiation > TATA box-binding protein (TBP) regulation
Child terms with annotated genes: RNA biosynthesis > RNA polymerase II-dependent transcription > transcription initiation > TATA box-binding protein (TBP) regulation > NC2 regulator heterodimer > component alpha (2); RNA biosynthesis > RNA polymerase II-dependent transcription > transcription initiation > TATA box-binding protein (TBP) regulation > NC2 regulator heterodimer > component beta (1)
